# Sulfur metabolism - Hymenobacter aerilatus
KEGG pathway haei00920
Organism: Hymenobacter aerilatus (Prokaryotes > Bacteria > Bacteroidota > Hymenobacter)
Derived from the reference map by orthology, which does not show that the pathway is active here.
Class: Metabolism > Energy metabolism

Sulfur is an essential element for life and the metabolism of organic sulfur compounds plays an important role in the global sulfur cycle. Sulfur occurs in various oxidation states ranging from +6 in sulfate to -2 in sulfide (H2S). Sulfate reduction can occur in both an energy consuming assimilatory pathway and an energy producing dissimilatory pathway. The assimilatory pathway, which is found in a wide range of organisms, produces reduced sulfur compounds for the biosynthesis of S-containing amino acids and does not lead to direct excretion of sulfide. In the dissimilatory pathway, which is restricted to obligatory anaerobic bacterial and archaeal lineages, sulfate (or sulfur) is the terminal electron acceptor of the respiratory chain producing large quantities of inorganic sulfide. Both pathways start from the activation of sulfate by reaction with ATP to form adenylyl sulfate (APS). In the assimilatory pathway APS is converted to 3'-phosphoadenylyl sulfate (PAPS) and then reduced to sulfite, and sulfite is further reduced to sulfide by the assimilatory sulfite reductase. In the dissimilatory pathway APS is directly reduced to sulfite, and sulfite is further reduced to sulfide by the dissimilatory sulfite reductase. The capacity for oxidation of sulfur is quite widespread among bacteria and archaea, comprising phototrophs and chemolithoautotrophs. The SOX (sulfur-oxidation) system is a well-known sulfur oxidation pathway and is found in both photosynthetic and non-photosynthetic sulfur-oxidizing bacteria. Green sulfur bacteria and purple sulfur bacteria carry out anoxygenic photosynthesis with reduced sulfur compounds such as sulfide and elemental sulfur, as well as thiosulfate (in some species with the SOX system), as the electron donor for photoautotrophic growth. In some chemolithoautotrophic sulfur oxidizers (such as Thiobacillus denitrificans), it has been suggested that dissimilatory sulfur reduction enzymes operate in the reverse direction, forming a sulfur oxidation pathway from sulfite to APS and then to sulfate.

Cysteine biosynthesis, serine => cysteine (module M00021, complete in this genome)
1) L-Serine => O-Acetyl-L-serine. L-Serine + Acetyl-CoA <=> O-Acetyl-L-serine + CoA (R00586, EC 2.3.1.30). Catalysed by serine O-acetyltransferase: MUN82_13585.
2) O-Acetyl-L-serine + Hydrogen sulfide => L-Cysteine. O-Acetyl-L-serine + Hydrogen sulfide <=> L-Cysteine + Acetate (R00897, EC 2.5.1.47). Catalysed by cysteine synthase: MUN82_13220, cysK (MUN82_13580).

Assimilatory sulfate reduction, sulfate => H2S (module M00176, partly present)
1) Sulfate <=> Adenylyl sulfate. ATP + Sulfate <=> Diphosphate + Adenylyl sulfate (R00529, EC 2.7.7.4). Catalysed by sulfate adenylyltransferase subunit 1: MUN82_15545; sulfate adenylyltransferase subunit 2: MUN82_15540.
2) Adenylyl sulfate => 3'-Phosphoadenylyl sulfate. Reaction R00509. No gene is listed for this step.
3) 3'-Phosphoadenylyl sulfate => Sulfite. Thioredoxin + 3'-Phosphoadenylyl sulfate <=> Thioredoxin disulfide + Sulfite + Adenosine 3',5'-bisphosphate (R02021, EC 1.8.4.8). Catalysed by phosphoadenosine phosphosulfate reductase: MUN82_15535.
4) Sulfite <=> Hydrogen sulfide. Hydrogen sulfide + 3 NADP+ + 3 H2O <=> Sulfite + 3 NADPH + 3 H+ (R00858, EC 1.8.1.2). Catalysed by sulfite reductase (NADPH) flavoprotein alpha-component: MUN82_15555; sulfite reductase (NADPH) hemoprotein beta-component: MUN82_15565.

Further reactions
  3'-Phosphoadenylyl sulfate => Adenylyl sulfate. 3'-Phosphoadenylyl sulfate + H2O <=> Adenylyl sulfate + Orthophosphate (R00508, EC 3.1.3.7). Catalysed by bifunctional oligoribonuclease and PAP phosphatase NrnA: MUN82_14905.
  L-Homocysteine => Hydrogen sulfide. L-Homocysteine + H2O <=> Hydrogen sulfide + Ammonia + 2-Oxobutanoate (R01283, EC 4.4.1.2). Catalysed by cystathionine gamma-lyase / homocysteine desulfhydrase: MUN82_11060.
  L-Homoserine => O-Succinyl-L-homoserine. Succinyl-CoA + L-Homoserine <=> CoA + O-Succinyl-L-homoserine (R01777, EC 2.3.1.46). Catalysed by homoserine O-acetyltransferase/O-succinyltransferase: metX (MUN82_20230).

Modules complete in this genome
  Cysteine biosynthesis, serine => cysteine (M00021)
